Organism: Oryza sativa ssp. japonica
Source: MapMan bin assignment (PLAZA 5.0)

Genes assigned to this bin (1):
- LOC4350084 (glucuronokinase 1)

MapMan bin: Carbohydrate metabolism > nucleotide sugar biosynthesis > UDP-D-glucuronic acid biosynthesis > myo-inositol oxidation pathway (MIOP) > D-glucuronic acid kinase
Identifier: 3.13.3.2.2
Parent bin: Carbohydrate metabolism > nucleotide sugar biosynthesis > UDP-D-glucuronic acid biosynthesis > myo-inositol oxidation pathway (MIOP)
